# Protein homeostasis > ubiquitin-proteasome system > ubiquitin-fold protein conjugation > ubiquitin conjugation (ubiquitylation) > ubiquitin-ligase E3 activities > RING-domain E3 ligase activities > RING-H2-class ligase activities

Organism: Secale cereale
Source: MapMan bin assignment (PLAZA 5.0)

Protein homeostasis > ubiquitin-proteasome system > ubiquitin-fold protein conjugation > ubiquitin conjugation (ubiquitylation) > ubiquitin-ligase E3 activities > RING-domain E3 ligase activities > RING-H2-class ligase activities > ATL-subclass ligase (133):
GWHGASIY003128, GWHGASIY020188, GWHGASIY036586, GWHGASIY031145, GWHGASIY034438, GWHGASIY036144, GWHGASIY026446, GWHGASIY014185, GWHGASIY002942, GWHGASIY009013, GWHGASIY038641, GWHGASIY021292, GWHGASIY017831, GWHGASIY027870, GWHGASIY039739, GWHGASIY039737, GWHGASIY037250, GWHGASIY012588, GWHGASIY032678, GWHGASIY037555, GWHGASIY014181, GWHGASIY014183, GWHGASIY027620, GWHGASIY006813, GWHGASIY036230,
GWHGASIY009099, GWHGASIY033799, GWHGASIY020849, GWHGASIY043700, GWHGASIY039719, GWHGASIY026658, GWHGASIY024567, GWHGASIY036458, GWHGASIY027592, GWHGASIY039716, GWHGASIY028644, GWHGASIY036225, GWHGASIY036152, GWHGASIY023515, GWHGASIY019338, GWHGASIY010966, GWHGASIY030654, GWHGASIY040153, GWHGASIY042605, GWHGASIY014187, GWHGASIY036941, GWHGASIY032964, GWHGASIY014179, GWHGASIY002957, GWHGASIY014184,
GWHGASIY005617, GWHGASIY017524, GWHGASIY016001, GWHGASIY031102, GWHGASIY032526, GWHGASIY026034, GWHGASIY017099, GWHGASIY001651, GWHGASIY024498, GWHGASIY032963, GWHGASIY002591, GWHGASIY037611, GWHGASIY036142, GWHGASIY041327, GWHGASIY039723, GWHGASIY026195, GWHGASIY002393, GWHGASIY030718, GWHGASIY014182, GWHGASIY041347, GWHGASIY027631, GWHGASIY002528, GWHGASIY042778, GWHGASIY010275, GWHGASIY030875,
GWHGASIY040159, GWHGASIY033150, GWHGASIY037426, GWHGASIY039099, GWHGASIY029034, GWHGASIY019461, GWHGASIY032544, GWHGASIY034294, GWHGASIY036224, GWHGASIY017721, GWHGASIY014180, GWHGASIY034293, GWHGASIY000913, GWHGASIY041438, GWHGASIY021015, GWHGASIY019233, GWHGASIY029685, GWHGASIY036143, GWHGASIY028356, GWHGASIY003129, GWHGASIY021548, GWHGASIY025329, GWHGASIY036944, GWHGASIY043276, GWHGASIY010053,
GWHGASIY043897, GWHGASIY024131, GWHGASIY039718, GWHGASIY013025, GWHGASIY039729, GWHGASIY019129, GWHGASIY038791, GWHGASIY034654, GWHGASIY036232, GWHGASIY020842, GWHGASIY026646, GWHGASIY011029, GWHGASIY034716, GWHGASIY032008, GWHGASIY016000, GWHGASIY039736, GWHGASIY001318, GWHGASIY009017, GWHGASIY037013, GWHGASIY043898, GWHGASIY028339, GWHGASIY003114, GWHGASIY028779, GWHGASIY011154, GWHGASIY028734,
GWHGASIY003130, GWHGASIY009092, GWHGASIY009117, GWHGASIY024128, GWHGASIY021329, GWHGASIY036231, GWHGASIY040785, GWHGASIY027633

Protein homeostasis > ubiquitin-proteasome system > ubiquitin-fold protein conjugation > ubiquitin conjugation (ubiquitylation) > ubiquitin-ligase E3 activities > RING-domain E3 ligase activities > RING-H2-class ligase activities > BTL-subclass ligase (15):
- GWHGASIY003981
- GWHGASIY014831
- GWHGASIY019576
- GWHGASIY017774
- GWHGASIY025472
- GWHGASIY029387
- GWHGASIY000285
- GWHGASIY035442
- GWHGASIY029392
- GWHGASIY001906
- GWHGASIY016282
- GWHGASIY015128
- GWHGASIY025476
- GWHGASIY029726
- GWHGASIY038534

Protein homeostasis > ubiquitin-proteasome system > ubiquitin-fold protein conjugation > ubiquitin conjugation (ubiquitylation) > ubiquitin-ligase E3 activities > RING-domain E3 ligase activities > RING-H2-class ligase activities > CTL-subclass ligase (22):
GWHGASIY000472, GWHGASIY001424, GWHGASIY001447, GWHGASIY001450, GWHGASIY004871, GWHGASIY005072, GWHGASIY007859, GWHGASIY010040, GWHGASIY010273, GWHGASIY010616, GWHGASIY011916, GWHGASIY013703, GWHGASIY015492, GWHGASIY015679, GWHGASIY021384, GWHGASIY022726, GWHGASIY027371, GWHGASIY027376, GWHGASIY038795, GWHGASIY039084, GWHGASIY040772, GWHGASIY041616

Protein homeostasis > ubiquitin-proteasome system > ubiquitin-fold protein conjugation > ubiquitin conjugation (ubiquitylation) > ubiquitin-ligase E3 activities > RING-domain E3 ligase activities > RING-H2-class ligase activities > ubiquitin protein ligase (BRIZ) (3):
GWHGASIY011554, GWHGASIY011500, GWHGASIY031374

Protein homeostasis > ubiquitin-proteasome system > ubiquitin-fold protein conjugation > ubiquitin conjugation (ubiquitylation) > ubiquitin-ligase E3 activities > RING-domain E3 ligase activities > RING-H2-class ligase activities > ubiquitin protein ligase (RIN) (1):
GWHGASIY008027

Protein homeostasis > ubiquitin-proteasome system > ubiquitin-fold protein conjugation > ubiquitin conjugation (ubiquitylation) > ubiquitin-ligase E3 activities > RING-domain E3 ligase activities > RING-H2-class ligase activities > ubiquitin protein ligase (RFI2) (3):
GWHGASIY001266 GWHGASIY001265 GWHGASIY039001

Protein homeostasis > ubiquitin-proteasome system > ubiquitin-fold protein conjugation > ubiquitin conjugation (ubiquitylation) > ubiquitin-ligase E3 activities > RING-domain E3 ligase activities > RING-H2-class ligase activities > ubiquitin protein ligase (RIE1) (10):
GWHGASIY001531, GWHGASIY010138, GWHGASIY013955, GWHGASIY025907, GWHGASIY032663, GWHGASIY032666, GWHGASIY033321, GWHGASIY033708, GWHGASIY043333, GWHGASIY043512

Protein homeostasis > ubiquitin-proteasome system > ubiquitin-fold protein conjugation > ubiquitin conjugation (ubiquitylation) > ubiquitin-ligase E3 activities > RING-domain E3 ligase activities > RING-H2-class ligase activities > ubiquitin protein ligase (BRH) (2):
GWHGASIY010122, GWHGASIY032706

Identifier: 19.2.2.1.4.3.3
Parent bin: Protein homeostasis > ubiquitin-proteasome system > ubiquitin-fold protein conjugation > ubiquitin conjugation (ubiquitylation) > ubiquitin-ligase E3 activities > RING-domain E3 ligase activities
Child terms with annotated genes: Protein homeostasis > ubiquitin-proteasome system > ubiquitin-fold protein conjugation > ubiquitin conjugation (ubiquitylation) > ubiquitin-ligase E3 activities > RING-domain E3 ligase activities > RING-H2-class ligase activities > ATL-subclass ligase (133); Protein homeostasis > ubiquitin-proteasome system > ubiquitin-fold protein conjugation > ubiquitin conjugation (ubiquitylation) > ubiquitin-ligase E3 activities > RING-domain E3 ligase activities > RING-H2-class ligase activities > BTL-subclass ligase (15); Protein homeostasis > ubiquitin-proteasome system > ubiquitin-fold protein conjugation > ubiquitin conjugation (ubiquitylation) > ubiquitin-ligase E3 activities > RING-domain E3 ligase activities > RING-H2-class ligase activities > CTL-subclass ligase (22); Protein homeostasis > ubiquitin-proteasome system > ubiquitin-fold protein conjugation > ubiquitin conjugation (ubiquitylation) > ubiquitin-ligase E3 activities > RING-domain E3 ligase activities > RING-H2-class ligase activities > ubiquitin protein ligase (BRIZ) (3); Protein homeostasis > ubiquitin-proteasome system > ubiquitin-fold protein conjugation > ubiquitin conjugation (ubiquitylation) > ubiquitin-ligase E3 activities > RING-domain E3 ligase activities > RING-H2-class ligase activities > ubiquitin protein ligase (RIN) (1); Protein homeostasis > ubiquitin-proteasome system > ubiquitin-fold protein conjugation > ubiquitin conjugation (ubiquitylation) > ubiquitin-ligase E3 activities > RING-domain E3 ligase activities > RING-H2-class ligase activities > ubiquitin protein ligase (RFI2) (3); Protein homeostasis > ubiquitin-proteasome system > ubiquitin-fold protein conjugation > ubiquitin conjugation (ubiquitylation) > ubiquitin-ligase E3 activities > RING-domain E3 ligase activities > RING-H2-class ligase activities > ubiquitin protein ligase (RIE1) (10); Protein homeostasis > ubiquitin-proteasome system > ubiquitin-fold protein conjugation > ubiquitin conjugation (ubiquitylation) > ubiquitin-ligase E3 activities > RING-domain E3 ligase activities > RING-H2-class ligase activities > ubiquitin protein ligase (BRH) (2)
